FMN biosynthesis in Bradyrhizobium centrolobii

Class: Cofactor biosynthesis. Proteins placed by automatic annotation (unreviewed entries).

Sub-pathway: FMN from riboflavin (ATP route)
Step 1 of 1: riboflavin kinase (EC 2.7.1.26); FAD synthase (EC 2.7.7.2). Genes: AYJ54_21890 (A0A176YGX8)
  riboflavin + ATP = FMN + ADP + H(+) [RHEA:14357]
  FMN + ATP + H(+) = FAD + diphosphate [RHEA:17237]
